MapMan bin: Protein modification > lipidation > Cys-linked prenylation
Species: Cucumis sativus L.
Database: MapMan bin assignment (PLAZA 5.0)
Identifier: 18.3.2
Parent bin: Protein modification > lipidation
Child terms with annotated genes: Protein modification > lipidation > Cys-linked prenylation > type-I protein prenyltransferase heterodimer (3); Protein modification > lipidation > Cys-linked prenylation > farnesyl-L-cysteine lyase (FLCY) (1)

Protein modification > lipidation > Cys-linked prenylation > type-I protein prenyltransferase heterodimer (3):
- CsaV3_3G042430
- CsaV3_5G026490
- CsaV3_4G003310

Protein modification > lipidation > Cys-linked prenylation > farnesyl-L-cysteine lyase (FLCY) (1):
- CsaV3_4G030380
